# Inositol phosphate metabolism - Salvelinus namaycush (lake trout)
KEGG pathway snh00562
Organism: Salvelinus namaycush (lake trout) (Eukaryotes > Animals > Fishes > other Teleostei)
The steps and any description are KEGG's general ones. This genome's genes are matched to them by orthology.
Class: Metabolism > Carbohydrate metabolism

Inositol phosphate metabolism, PI=> PIP2 => Ins(1,4,5)P3 => Ins(1,3,4,5)P4 (module M00130, complete in this genome):
Step 1: 1-Phosphatidyl-D-myo-inositol => 1-Phosphatidyl-1D-myo-inositol 4-phosphate. ATP + 1-Phosphatidyl-D-myo-inositol <=> ADP + 1-Phosphatidyl-1D-myo-inositol 4-phosphate (R03361, EC 2.7.1.67). Catalysed by phosphatidylinositol 4-kinase A: 120026487, 120044803; phosphatidylinositol 4-kinase type 2: 120029777, 120032411, 120032503, 120045677; phosphatidylinositol 4-kinase B: 120022136, 120027414, pi4kb (120031380).
Step 2: 1-Phosphatidyl-1D-myo-inositol 4-phosphate => 1-Phosphatidyl-D-myo-inositol 4,5-bisphosphate. ATP + 1-Phosphatidyl-1D-myo-inositol 4-phosphate <=> ADP + 1-Phosphatidyl-D-myo-inositol 4,5-bisphosphate (R03469, EC 2.7.1.68). Catalysed by 1-phosphatidylinositol-4-phosphate 5-kinase: 120020986, 120022108, 120025999, 120031020, 120031468, 120048800, pip5k1ca (120054747), 120055390, 120063333; phosphatidylinositol-4-phosphate 5-kinase-like protein 1: 120021831, pip5kl1 (120025715), 120063136.
Step 3: 1-Phosphatidyl-D-myo-inositol 4,5-bisphosphate => D-myo-Inositol 1,4,5-trisphosphate. 1-Phosphatidyl-D-myo-inositol 4,5-bisphosphate + H2O <=> D-myo-Inositol 1,4,5-trisphosphate + 1,2-Diacyl-sn-glycerol (R03435, EC 3.1.4.11). Catalysed by phosphatidylinositol phospholipase C, gamma-1: 120054971, plcg1 (120061431); phosphatidylinositol phospholipase C, delta: plcd1a (120027935), 120033184, 120033912, 120035310, plcd3b (120046368), 120050729, 120055424, 120058202, plcd4b (120064452); phosphatidylinositol phospholipase C, beta: 120019373, 120019374, 120023250, plcb2 (120023312), 120023930, 120024510, 120043354, plcb3 (120049827), 120060363; phosphatidylinositol phospholipase C, gamma-2: plcg2 (120053864); phosphatidylinositol phospholipase C, epsilon: 120017747, 120029866, 120045364, 120045925; phosphatidylinositol phospholipase C, zeta: 120066503; phosphatidylinositol phospholipase C, eta: 120018034, plch1 (120028518), 120059569, 120060878, plch2b (120065532).
Step 4: D-myo-Inositol 1,4,5-trisphosphate => 1D-myo-Inositol 1,3,4,5-tetrakisphosphate. ATP + D-myo-Inositol 1,4,5-trisphosphate <=> ADP + 1D-myo-Inositol 1,3,4,5-tetrakisphosphate (R03433, EC 2.7.1.127). Catalysed by 1D-myo-inositol-triphosphate 3-kinase: 120018418, 120019750, 120023802, 120024342, 120029205, 120045104, 120047956, itpkca (120057161), 120060203.

Inositol phosphate metabolism, Ins(1,3,4,5)P4 => Ins(1,3,4)P3 => myo-inositol (module M00131, complete in this genome):
Step 1: 1D-myo-Inositol 1,3,4,5-tetrakisphosphate => 1D-myo-Inositol 1,3,4-trisphosphate. 1D-myo-Inositol 1,3,4,5-tetrakisphosphate + H2O <=> 1D-myo-Inositol 1,3,4-trisphosphate + Orthophosphate (R03430, EC 3.1.3.56). Catalysed by inositol polyphosphate 5-phosphatase INPP5A: 120017547, 120020127, 120046491, 120063237; inositol polyphosphate 5-phosphatase INPP5J/K: inpp5ka (120018350), 120024095, 120028326, 120037175, 120063497.
Step 2: 1D-myo-Inositol 1,3,4-trisphosphate => D-myo-Inositol 3,4-bisphosphate. 1D-myo-Inositol 1,3,4-trisphosphate + H2O <=> D-myo-Inositol 3,4-bisphosphate + Orthophosphate (R03427, EC 3.1.3.57). Catalysed by inositol polyphosphate 1-phosphatase: 120062361, 120065230.
Step 3: D-myo-Inositol 3,4-bisphosphate => 1D-myo-Inositol 3-phosphate. D-myo-Inositol 3,4-bisphosphate + H2O <=> 1D-myo-Inositol 3-phosphate + Orthophosphate (R04372, EC 3.1.3.66). Catalysed by inositol polyphosphate-4-phosphatase: 120033511, 120034789, 120034790, 120037526, 120040983, 120051389, inpp4aa (120057986), 120064311.
Step 4: 1D-myo-Inositol 3-phosphate => myo-Inositol. 1D-myo-Inositol 3-phosphate + H2O <=> myo-Inositol + Orthophosphate (R01187, EC 3.1.3.25). Catalysed by myo-inositol-1(or 4)-monophosphatase: impa1 (120020697), 120028055, impa2 (120050359).

Inositol phosphate metabolism, Ins(1,3,4)P3 => phytate (module M00132, complete in this genome):
Step 1: 1D-myo-Inositol 1,3,4-trisphosphate => 1D-myo-Inositol 1,3,4,6-tetrakisphosphate. ATP + 1D-myo-Inositol 1,3,4-trisphosphate <=> ADP + 1D-myo-Inositol 1,3,4,6-tetrakisphosphate (R03429, EC 2.7.1.159). Catalysed by inositol-1,3,4-trisphosphate 5/6-kinase / inositol-tetrakisphosphate 1-kinase: 120018641, 120023839, itpk1a (120024115), 120060329.
Step 2: 1D-myo-Inositol 1,3,4,6-tetrakisphosphate => 1D-myo-Inositol 1,3,4,5,6-pentakisphosphate. ATP + 1D-myo-Inositol 1,3,4,6-tetrakisphosphate <=> ADP + 1D-myo-Inositol 1,3,4,5,6-pentakisphosphate (R03478, EC 2.7.1.140). Catalysed by inositol-polyphosphate multikinase: ipmkb (120029550), 120046128.
Step 3: 1D-myo-Inositol 1,3,4,5,6-pentakisphosphate => Phytic acid. Phytic acid + ADP <=> 1D-myo-Inositol 1,3,4,5,6-pentakisphosphate + ATP (R05202, EC 2.7.1.158). Catalysed by inositol-pentakisphosphate 2-kinase: ippk (120037983), 120058264.

Further reactions:
* 1-Phosphatidyl-D-myo-inositol => Inositol 1-phosphate. 1-Phosphatidyl-D-myo-inositol + H2O <=> Inositol 1-phosphate + 1,2-Diacyl-sn-glycerol (R03332, EC 3.1.4.11, 4.6.1.13). Catalysed by phosphatidylinositol phospholipase C, gamma-1: 120054971, plcg1; 1-phosphatidylinositol phosphodiesterase: si:dkey-266f7.9 (120026712), 120040124, 120040125, 120047611, 120047613, 120047620, 120047622, 120048402; phosphatidylinositol phospholipase C, delta: plcd1a, 120033184, 120033912, 120035310, plcd3b, 120050729, 120055424, 120058202, plcd4b; phosphatidylinositol phospholipase C, beta: 120019373, 120019374, 120023250, plcb2, 120023930, 120024510, 120043354, plcb3, 120060363; phosphatidylinositol phospholipase C, gamma-2: plcg2; phosphatidylinositol phospholipase C, epsilon: 120017747, 120029866, 120045364, 120045925; phosphatidylinositol phospholipase C, zeta: 120066503; phosphatidylinositol phospholipase C, eta: 120018034, plch1, 120059569, 120060878, plch2b.
* Inositol 1-phosphate => myo-Inositol. Inositol 1-phosphate + H2O <=> myo-Inositol + Orthophosphate (R01185, EC 3.1.3.25). Catalysed by myo-inositol-1(or 4)-monophosphatase: impa1, 120028055, impa2.
* 3-Oxopropanoate => Acetyl-CoA. 3-Oxopropanoate + CoA + NAD+ <=> Acetyl-CoA + CO2 + NADH + H+ (R00705, EC 1.2.1.18, 1.2.1.27). Catalysed by malonate-semialdehyde dehydrogenase (acetylating) / methylmalonate-semialdehyde dehydrogenase: 120019090, aldh6a1 (120023290), 120060312.
* 3-Oxopropanoate => Acetyl-CoA. 3-Oxopropanoate + CoA + NADP+ <=> Acetyl-CoA + CO2 + NADPH + H+ (R00706, EC 1.2.1.18). Catalysed by malonate-semialdehyde dehydrogenase (acetylating) / methylmalonate-semialdehyde dehydrogenase: 120019090, aldh6a1, 120060312.
* Glycerone phosphate => D-Glyceraldehyde 3-phosphate. D-Glyceraldehyde 3-phosphate <=> Glycerone phosphate (R01015, EC 5.3.1.1). Catalysed by triosephosphate isomerase (TIM): 120027293, 120031133, 120048309.
* myo-Inositol => D-Glucuronate. myo-Inositol + Oxygen <=> D-Glucuronate + H2O (R01184, EC 1.13.99.1). Catalysed by inositol oxygenase: miox (120060723).
* myo-Inositol => 1-Phosphatidyl-D-myo-inositol. CDP-diacylglycerol + myo-Inositol <=> CMP + 1-Phosphatidyl-D-myo-inositol (R01802, EC 2.7.8.11). Catalysed by CDP-diacylglycerol--inositol 3-phosphatidyltransferase: cdipt (120033267).
* 1-Phosphatidyl-D-myo-inositol => 1-Phosphatidyl-1D-myo-inositol 3-phosphate. ATP + 1-Phosphatidyl-D-myo-inositol <=> ADP + 1-Phosphatidyl-1D-myo-inositol 3-phosphate (R03362, EC 2.7.1.137, 2.7.1.154). Catalysed by phosphatidylinositol 3-kinase: 120030468, 120049735; phosphatidylinositol-4-phosphate 3-kinase: 120052357, 120062974, 120064609, 120066096, pik3c2g (120066502).
* 1-Phosphatidyl-1D-myo-inositol 3-phosphate => 1-Phosphatidyl-D-myo-inositol. 1-Phosphatidyl-1D-myo-inositol 3-phosphate + H2O <=> 1-Phosphatidyl-D-myo-inositol + Orthophosphate (R03363, EC 3.1.3.64, 3.1.3.67). Catalysed by myotubularin: 120030187, 120049804; phosphatidylinositol-3,4,5-trisphosphate 3-phosphatase and dual-specificity protein phosphatase PTEN: 120017655, 120030036, 120046138, 120046560.
* Phosphatidylinositol-3,4,5-trisphosphate => 1-Phosphatidyl-D-myo-inositol 4,5-bisphosphate. Phosphatidylinositol-3,4,5-trisphosphate + H2O <=> 1-Phosphatidyl-D-myo-inositol 4,5-bisphosphate + Orthophosphate (R04513, EC 3.1.3.67). Catalysed by phosphatidylinositol-3,4,5-trisphosphate 3-phosphatase and dual-specificity protein phosphatase PTEN: 120017655, 120030036, 120046138, 120046560.
* 1-Phosphatidyl-D-myo-inositol 4,5-bisphosphate => 1-Phosphatidyl-1D-myo-inositol 4-phosphate. 1-Phosphatidyl-D-myo-inositol 4,5-bisphosphate + H2O <=> 1-Phosphatidyl-1D-myo-inositol 4-phosphate + Orthophosphate (R04404, EC 3.1.3.36). Catalysed by inositol polyphosphate 5-phosphatase INPP5B/F: 120031692, 120048015, 120048316, ocrl (120062229); inositol polyphosphate 5-phosphatase INPP5E: 120058012, inpp5e (120063121); synaptojanin: synj1 (120021623).
* 1-Phosphatidyl-1D-myo-inositol 4-phosphate => 1-Phosphatidyl-1D-myo-inositol 3,4-bisphosphate. ATP + 1-Phosphatidyl-1D-myo-inositol 4-phosphate <=> ADP + 1-Phosphatidyl-1D-myo-inositol 3,4-bisphosphate (R05795, EC 2.7.1.154). Catalysed by phosphatidylinositol-4-phosphate 3-kinase: 120052357, 120062974, 120064609, 120066096, pik3c2g.
* 1-Phosphatidyl-1D-myo-inositol 3,4-bisphosphate => 1-Phosphatidyl-1D-myo-inositol 3-phosphate. 1-Phosphatidyl-1D-myo-inositol 3,4-bisphosphate + H2O <=> 1-Phosphatidyl-1D-myo-inositol 3-phosphate + Orthophosphate (R07299, EC 3.1.3.66). Catalysed by inositol polyphosphate-4-phosphatase: 120033511, 120034789, 120034790, 120037526, 120040983, 120051389, inpp4aa, 120064311.
* 1-Phosphatidyl-1D-myo-inositol 3-phosphate => 1-Phosphatidyl-1D-myo-inositol 3,5-bisphosphate. ATP + 1-Phosphatidyl-1D-myo-inositol 3-phosphate <=> ADP + 1-Phosphatidyl-1D-myo-inositol 3,5-bisphosphate (R05802, EC 2.7.1.150). Catalysed by 1-phosphatidylinositol-3-phosphate 5-kinase: 120058337, 120064223.
* 1-Phosphatidyl-1D-myo-inositol 3,5-bisphosphate => 1-Phosphatidyl-1D-myo-inositol 5-phosphate. 1-Phosphatidyl-1D-myo-inositol 3,5-bisphosphate + H2O <=> 1-Phosphatidyl-1D-myo-inositol 5-phosphate + Orthophosphate (R10928, EC 3.1.3.95). Catalysed by myotubularin: 120030187, 120049804; myotubularin-related protein 1/2: 120030289, 120045118, 120049803, 120057143; myotubularin-related protein 3/4: 120042929, mtmr4 (120043924), 120062331, 120063160; myotubularin-related protein 6/7/8: 120027794, mtmr7b (120034906), 120050932, 120056565, mtmr7a (120062467); myotubularin-related protein 14: 120064300, 120065419.
* 1-Phosphatidyl-1D-myo-inositol 5-phosphate => 1-Phosphatidyl-D-myo-inositol 4,5-bisphosphate. ATP + 1-Phosphatidyl-1D-myo-inositol 5-phosphate <=> ADP + 1-Phosphatidyl-D-myo-inositol 4,5-bisphosphate (R05803, EC 2.7.1.149). Catalysed by 1-phosphatidylinositol-5-phosphate 4-kinase: 120025562, 120028130, 120032634, 120050316, 120059135, pip4k2ca (120061053), 120066158.
* 1-Phosphatidyl-D-myo-inositol 4,5-bisphosphate => Phosphatidylinositol-3,4,5-trisphosphate. ATP + 1-Phosphatidyl-D-myo-inositol 4,5-bisphosphate <=> ADP + Phosphatidylinositol-3,4,5-trisphosphate (R04545, EC 2.7.1.153). Catalysed by phosphatidylinositol-4,5-bisphosphate 3-kinase catalytic subunit alpha/beta/delta: 120018079, 120020587, 120028622, 120054876, 120055757, pik3cd (120058910); phosphatidylinositol-4,5-bisphosphate 3-kinase catalytic subunit gamma: 120032022, 120049893, si:rp71-17i16.5 (120058924).
* Phosphatidylinositol-3,4,5-trisphosphate => 1-Phosphatidyl-1D-myo-inositol 3,4-bisphosphate. Phosphatidylinositol-3,4,5-trisphosphate + H2O <=> 1-Phosphatidyl-1D-myo-inositol 3,4-bisphosphate + Orthophosphate (R09827, EC 3.1.3.36, 3.1.3.86). Catalysed by inositol polyphosphate 5-phosphatase INPP5B/F: 120031692, 120048015, 120048316, ocrl; phosphatidylinositol-3,4,5-trisphosphate 5-phosphatase 1: 120055111; phosphatidylinositol-3,4,5-trisphosphate 5-phosphatase 2: 120046995, inppl1a (120054943), 120061961; inositol polyphosphate 5-phosphatase INPP5E: 120058012, inpp5e; synaptojanin: synj1.
* 1-Phosphatidyl-1D-myo-inositol 3,5-bisphosphate => 1-Phosphatidyl-1D-myo-inositol 3-phosphate. 1-Phosphatidyl-1D-myo-inositol 3,5-bisphosphate + H2O <=> 1-Phosphatidyl-1D-myo-inositol 3-phosphate + Orthophosphate (R12124, EC 3.1.3.-). Catalysed by phosphatidylinositol 3,5-bisphosphate 5-phosphatase: fig4a (120019084).
* 1-Phosphatidyl-1D-myo-inositol 4-phosphate => 1-Phosphatidyl-D-myo-inositol. 1-Phosphatidyl-1D-myo-inositol 4-phosphate + H2O <=> 1-Phosphatidyl-D-myo-inositol + Orthophosphate (R11680, EC 3.1.3.-). Catalysed by phosphatidylinositol 4-phosphatase: 120048521; phosphatidylinositol 4-phosphatase: inpp5f (120017893), 120046456.
* D-myo-Inositol 1,4,5-trisphosphate => 1D-myo-Inositol 1,4-bisphosphate. D-myo-Inositol 1,4,5-trisphosphate + H2O <=> 1D-myo-Inositol 1,4-bisphosphate + Orthophosphate (R03394, EC 3.1.3.56). Catalysed by inositol polyphosphate 5-phosphatase INPP5A: 120017547, 120020127, 120046491, 120063237; inositol polyphosphate 5-phosphatase INPP5J/K: inpp5ka, 120024095, 120028326, 120037175, 120063497.
* 1D-myo-Inositol 1,4-bisphosphate => myo-Inositol 4-phosphate. 1D-myo-Inositol 1,4-bisphosphate + H2O <=> myo-Inositol 4-phosphate + Orthophosphate (R03393, EC 3.1.3.57). Catalysed by inositol polyphosphate 1-phosphatase: 120062361, 120065230.
* myo-Inositol 4-phosphate => myo-Inositol. myo-Inositol 4-phosphate + H2O <=> myo-Inositol + Orthophosphate (R01186, EC 3.1.3.25). Catalysed by myo-inositol-1(or 4)-monophosphatase: impa1, 120028055, impa2.
* D-myo-Inositol 1,4,5-trisphosphate => 1D-myo-Inositol 1,4,5,6-tetrakisphosphate. ATP + D-myo-Inositol 1,4,5-trisphosphate <=> ADP + 1D-myo-Inositol 1,4,5,6-tetrakisphosphate (R05800, EC 2.7.1.151). Catalysed by inositol-polyphosphate multikinase: ipmkb, 120046128.
* 1D-myo-Inositol 1,4,5,6-tetrakisphosphate => 1D-myo-Inositol 1,3,4,5,6-pentakisphosphate. ATP + 1D-myo-Inositol 1,4,5,6-tetrakisphosphate <=> ADP + 1D-myo-Inositol 1,3,4,5,6-pentakisphosphate (R05801, EC 2.7.1.151). Catalysed by inositol-polyphosphate multikinase: ipmkb, 120046128.
* 1D-myo-Inositol 1,3,4,5-tetrakisphosphate => D-myo-Inositol 1,4,5-trisphosphate. 1D-myo-Inositol 1,3,4,5-tetrakisphosphate + H2O <=> D-myo-Inositol 1,4,5-trisphosphate + Orthophosphate (R03434, EC 3.1.3.62). Catalysed by multiple inositol-polyphosphate phosphatase / 2,3-bisphosphoglycerate 3-phosphatase: 120017653, 120029830, minpp1b (120046135).
* 1D-myo-Inositol 1,3,4-trisphosphate => 1D-myo-Inositol 1,3,4,5-tetrakisphosphate. ATP + 1D-myo-Inositol 1,3,4-trisphosphate <=> ADP + 1D-myo-Inositol 1,3,4,5-tetrakisphosphate (R03428, EC 2.7.1.159). Catalysed by inositol-1,3,4-trisphosphate 5/6-kinase / inositol-tetrakisphosphate 1-kinase: 120018641, 120023839, itpk1a, 120060329.
* Phytic acid => 1-Diphosinositol pentakisphosphate. ATP + Phytic acid <=> ADP + 1-Diphosinositol pentakisphosphate (R05799, EC 2.7.4.24). Catalysed by inositol-hexakisphosphate/diphosphoinositol-pentakisphosphate 1-kinase: ppip5k2 (120025765), ppip5k1a (120048456), 120051684, 120066088.
* 1-Diphosinositol pentakisphosphate => 1D-myo-Inositol 1,5-bis(diphosphate) 2,3,4,6-tetrakisphosphate. ATP + 1-Diphosinositol pentakisphosphate <=> ADP + 1D-myo-Inositol 1,5-bis(diphosphate) 2,3,4,6-tetrakisphosphate (R10548, EC 2.7.4.21). Catalysed by inositol-hexakisphosphate 5-kinase: 120058146, 120060454, ip6k2b (120061437), 120065212, 120065608.
* Phytic acid => 5-PP-InsP5. ATP + Phytic acid <=> ADP + 5-PP-InsP5 (R09087, EC 2.7.4.21). Catalysed by inositol-hexakisphosphate 5-kinase: 120058146, 120060454, ip6k2b, 120065212, 120065608.
* 5-PP-InsP5 => 1D-myo-Inositol 1,5-bis(diphosphate) 2,3,4,6-tetrakisphosphate. ATP + 5-PP-InsP5 <=> ADP + 1D-myo-Inositol 1,5-bis(diphosphate) 2,3,4,6-tetrakisphosphate (R08964, EC 2.7.4.24). Catalysed by inositol-hexakisphosphate/diphosphoinositol-pentakisphosphate 1-kinase: ppip5k2, ppip5k1a, 120051684, 120066088.
* D-myo-Inositol 1,3-bisphosphate => Inositol 1-phosphate. D-myo-Inositol 1,3-bisphosphate + H2O <=> Inositol 1-phosphate + Orthophosphate (R03330, EC 3.1.3.64). Catalysed by myotubularin: 120030187, 120049804.
* 1D-myo-Inositol 3,4,5,6-tetrakisphosphate <=> 1D-myo-Inositol 1,3,4,5,6-pentakisphosphate. ATP + 1D-myo-Inositol 3,4,5,6-tetrakisphosphate <=> ADP + 1D-myo-Inositol 1,3,4,5,6-pentakisphosphate (R03479, EC 2.7.1.134). Catalysed by inositol-1,3,4-trisphosphate 5/6-kinase / inositol-tetrakisphosphate 1-kinase: 120018641, 120023839, itpk1a, 120060329.
* D-Glucose 6-phosphate <=> 1D-myo-Inositol 3-phosphate (R07324, EC 5.5.1.4). Catalysed by myo-inositol-1-phosphate synthase: 120033534, 120051348.

Modules complete in this genome:
* Inositol phosphate metabolism, PI=> PIP2 => Ins(1,4,5)P3 => Ins(1,3,4,5)P4 (M00130)
* Inositol phosphate metabolism, Ins(1,3,4,5)P4 => Ins(1,3,4)P3 => myo-inositol (M00131)
* Inositol phosphate metabolism, Ins(1,3,4)P3 => phytate (M00132)
